UDP-alpha-D-glucuronate biosynthesis in Psychrobacter fozii

Class: Nucleotide-sugar biosynthesis. Proteins placed by automatic annotation (unreviewed entries).

Sub-pathway: UDP-alpha-D-glucuronate from UDP-alpha-D-glucose
Step 1 of 1: UDP-glucose 6-dehydrogenase (EC 1.1.1.22). Genes: DFP82_10463 (A0A2V4V092)
  UDP-alpha-D-glucose + 2 NAD(+) + H2O = UDP-alpha-D-glucuronate + 2 NADH + 3 H(+) [RHEA:23596]
